EMBL GEMs Deinococcus soli Cha et al 2016 N5: Fatty Acid Degradation
Organism: Deinococcus soli Cha et al 2016 N5
3 reactions and 3 genes.
The model file names no subsystems; reactions are grouped by the subsystem or pathway that their identifiers have in BiGG, VMH, KEGG or MetaCyc, so a group may be only a fragment of its pathway.

1. Acyl-CoA dehydrogenase (butanoyl-CoA) (ACOAD1), EC 1.3.99.2
   Crotonoyl-CoA + H+ + NADH => Butanoyl-CoA + NAD+  (cytosol)
   Genes: WP_046842449.1

2. Acyl-CoA dehydrogenase (hexanoyl-CoA) (ACOAD2), EC 1.3.1.44
   H+ + Trans-Hex-2-enoyl-CoA + NADH => Hexanoyl-CoA (n-C6:0CoA) + NAD+  (cytosol)
   Genes: WP_046842449.1

3. Fatty acid  CoA ligase  tetradecanoate (FACOAL140)
   ATP + CoA + Tetradecanoate (n-C14:0) => AMP + Diphosphate + Tetradecanoyl-CoA (n-C14:0CoA)  (cytosol)
   Genes: WP_046844418.1 or WP_081424467.1

Genes: WP_046842449.1, WP_046844418.1, WP_081424467.1